Organism: Magnolia biondii
Source: MapMan bin assignment (PLAZA 5.0)

Genes assigned to this bin (1):
- MBI02_g34267_MAGBIO

MapMan bin: External stimuli response > pathogen > defense mechanisms > systemic acquired resistance (SAR) > pipecolic acid metabolism > aminotransferase (ALD1)
Identifier: 26.9.3.1.5.1
Parent bin: External stimuli response > pathogen > defense mechanisms > systemic acquired resistance (SAR) > pipecolic acid metabolism
